Organism: Shewanella loihica PV-4. Proteins placed by automatic annotation (unreviewed entries).

Sub-pathway: chorismate from D-erythrose 4-phosphate and phosphoenolpyruvate
Step 1 of 7: 3-deoxy-7-phosphoheptulonate synthase (EC 2.5.1.54). Genes: Shew_0851 (A3QB75), Shew_1067 (A3QBU0), Shew_1547 (A3QD66)
  D-erythrose 4-phosphate + phosphoenolpyruvate + H2O = 7-phospho-2-dehydro-3-deoxy-D-arabino-heptonate + phosphate [RHEA:14717]
Step 4 of 7: shikimate dehydrogenase (NADP(+)) (EC 1.1.1.25). Genes: aroE (Shew_3727, A3QJE5)
  shikimate + NADP(+) = 3-dehydroshikimate + NADPH + H(+) [RHEA:17737]

Pathway: chorismate biosynthesis (metabolic intermediate biosynthesis) in Shewanella loihica PV-4.
